A KEGG organism pathway
Organism: Zobellia galactanivorans (Prokaryotes > Bacteria > Bacteroidota > Zobellia)
The steps and any description are KEGG's general ones. This genome's genes are matched to them by orthology.

[Genes]
ZOBELLIA_1114: Glycosyltransferase, family GT4 [K03208]
wcaF (ZOBELLIA_1118): Colanic acid biosynthesis acetyltransferase [K03818; EC 2.3.1.-]
algI1 (ZOBELLIA_3752): Poly(beta-D-mannuronate) O-acetylase [K19294]
algI2 (ZOBELLIA_3777): Poly(beta-D-mannuronate) O-acetylase [K19294]
ZOBELLIA_4154: Glycosyltransferase, family GT2 [K11936; EC 2.4.1.-]
cysE (ZOBELLIA_4142): Serine O-acetyltransferase [K00640; EC 2.3.1.30]

This pathway is Exopolysaccharide biosynthesis - Zobellia galactanivorans.
KEGG pathway zga00543
Class: Metabolism > Glycan biosynthesis and metabolism
